Organism: Periweissella cryptocerci. Proteins placed by automatic annotation (unreviewed entries).

Sub-pathway: menaquinol from 1,4-dihydroxy-2-naphthoate
Step 2 of 2: demethylmenaquinone methyltransferase (EC 2.1.1.163). Genes: ubiE (EQG49_01530, A0A4P6YRI7)
  a 2-demethylmenaquinol + S-adenosyl-L-methionine = a menaquinol + S-adenosyl-L-homocysteine + H(+) [RHEA:42640]

Not placed at a step:
Other members. Genes: EQG49_07375 (A0A4V1AIQ2)

Pathway: menaquinone biosynthesis (quinol/quinone metabolism) in Periweissella cryptocerci.
